Pathway: beta-Alanine metabolism - Pseudomonas mosselii
KEGG pathway pmol00410
Organism: Pseudomonas mosselii (Prokaryotes > Bacteria > other Gammaproteobacteria > Pseudomonas)
Genes are placed on KEGG's reference pathway by orthology. The organism may not use every step.
Only part of this genome's gene assignments is listed here.
Class: Metabolism > Metabolism of other amino acids

Reactions:
* Propanoyl-CoA <=> Propenoyl-CoA. Electron-transferring flavoprotein + Propanoyl-CoA <=> Reduced electron-transferring flavoprotein + Propenoyl-CoA (R04432, EC 1.3.8.1). Catalysed by butyryl-CoA dehydrogenase: CLJ08_03960.
* Propenoyl-CoA <=> 3-Hydroxypropionyl-CoA. 3-Hydroxypropionyl-CoA <=> Propenoyl-CoA + H2O (R03045, EC 4.2.1.17). Catalysed by enoyl-CoA hydratase: CLJ08_03955, CLJ08_25480; 3-hydroxyacyl-CoA dehydrogenase / enoyl-CoA hydratase / 3-hydroxybutyryl-CoA epimerase / enoyl-CoA isomerase: fadB (CLJ08_21640).
* 3-Oxopropanoate => Acetyl-CoA. 3-Oxopropanoate + CoA + NAD+ <=> Acetyl-CoA + CO2 + NADH + H+ (R00705, EC 1.2.1.18, 1.2.1.27). Catalysed by malonate-semialdehyde dehydrogenase (acetylating) / methylmalonate-semialdehyde dehydrogenase: mmsA (CLJ08_01525), mmsA (CLJ08_16290), mmsA (CLJ08_16730).
* 3-Oxopropanoate => Acetyl-CoA. 3-Oxopropanoate + CoA + NADP+ <=> Acetyl-CoA + CO2 + NADPH + H+ (R00706, EC 1.2.1.18). Catalysed by malonate-semialdehyde dehydrogenase (acetylating) / methylmalonate-semialdehyde dehydrogenase: mmsA.
* 5,6-Dihydrouracil <=> 3-Ureidopropionate. 5,6-Dihydrouracil + H2O <=> 3-Ureidopropionate (R02269, EC 3.5.2.2). Catalysed by dihydropyrimidinase: hydA (CLJ08_22790).
* 3-Ureidopropionate <=> beta-Alanine. 3-Ureidopropionate + H2O <=> beta-Alanine + CO2 + Ammonia (R00905, EC 3.5.1.6). Catalysed by beta-ureidopropionase / N-carbamoyl-L-amino-acid hydrolase: CLJ08_23495.

Modules complete in this genome:
* Pyrimidine degradation, uracil => beta-alanine, thymine => 3-aminoisobutanoate (M00046)
